Clusters of the STRING functional association network
Organism: Bifidobacterium angulatum
Each line gives the genes, then the name.

AMK57087.1, AMK57442.1, AMK57625.1, nusB, carA, carB, pyrF, gmk, pyrB, pyrI, AMK58024.1, pyrF-2, AMK58026.1, pyrD, pyrE, pheT -> De novo UMP biosynthetic process, and 2Fe-2S
AMK57087.1, AMK57442.1, carA, carB, pyrB, pyrI, AMK58024.1, pyrF-2, AMK58026.1, pyrD, pyrE -> De novo UMP biosynthetic process, and 2Fe-2S
AMK57087.1, AMK57442.1, pyrF-2, AMK58026.1, pyrD, pyrE -> De novo UMP biosynthetic process
carA, carB, pyrB, pyrI, AMK58024.1 -> Aspartate carbamoyltransferase complex, and Carbamoyl-phosphate synthase (glutamine-hydrolyzing) activity
trmB, AMK57130.1, AMK57144.1, truA, AMK57521.1, gpsA, AMK57946.1, AMK58109.1, AMK58110.1, der, rlmN, cdsA, era, AMK58151.1, ybeY, AMK58153.1, AMK58154.1, AMK58155.1, AMK58156.1 -> Mixed, incl. Glycerolipid metabolic process, and Ribosome biogenesis
trmB, AMK57130.1, AMK57144.1, truA, AMK57521.1, gpsA, AMK57946.1, AMK58109.1, AMK58110.1, der, rlmN, cdsA -> Mixed, incl. Glycerolipid metabolic process, and Pseudouridine synthase TruA/RsuA/RluB/E/F, N-terminal
AMK57130.1, AMK57521.1, gpsA, AMK57946.1, cdsA -> Glycerolipid metabolic process
era, AMK58151.1, ybeY, AMK58153.1, AMK58154.1 -> Ribosome biogenesis, and Transporter-associated domain
AMK57253.1, AMK58464.1, AMK57258.1, AMK57260.1, AMK57439.1, AMK58058.1 -> Mixed, incl. Aquaporin-like, and Alanine racemase, N-terminal
AMK57048.1, AMK57052.1, AMK57090.1, gcvH, fucO, gpmA, pgm, rpiA, AMK57174.1, AMK57221.1, prs, AMK57259.1, fbaA, AMK57352.1, AMK57497.1, pgi, pdxS, pdxT, gltA, pepN, AMK57810.1, glnA, gap, acnA, rbsK, pflB, pflA, pgk, tpiA, ldh, tal, tkt, AMK58081.1, gltD, sucC, sucD, rpe, AMK58148.1, zwf, AMK58554.1, pgl, gnd, AMK58242.1, AMK58247.1, AMK58248.1, prs-2, ackA, pta, xfp, pyk, eno, lpdA, glnA-2, AMK58389.1, ldh-2, rbsK-2 -> Microbial metabolism in diverse environments, and Aldehyde biosynthetic process
AMK57052.1, AMK57090.1, gcvH, fucO, AMK57174.1, AMK57221.1, AMK57259.1, AMK57352.1, AMK57497.1, gltA, pepN, AMK57810.1, glnA, acnA, pflB, pflA, ldh, AMK58081.1, gltD, sucC, sucD, AMK58148.1, AMK58247.1, AMK58248.1, ackA, pta, lpdA, glnA-2, ldh-2 -> Mixed, incl. Propanoate metabolism, and Nitrogen metabolism
AMK57052.1, AMK57090.1, gcvH, AMK57221.1, AMK57352.1, AMK57497.1, gltA, pepN, AMK57810.1, glnA, acnA, ldh, AMK58081.1, gltD, sucC, sucD, AMK58148.1, AMK58247.1, AMK58248.1, lpdA, glnA-2, ldh-2 -> Mixed, incl. Citrate cycle (TCA cycle), and Nitrogen metabolism
AMK57052.1, AMK57090.1, gcvH, AMK57352.1, pepN, AMK57810.1, glnA, AMK58081.1, gltD, lpdA, glnA-2 -> Nitrogen metabolism, and Glutathione metabolism
AMK57352.1, glnA, AMK58081.1, gltD, glnA-2 -> Nitrogen metabolism
gltA, acnA, sucC, sucD, AMK58148.1, AMK58247.1, AMK58248.1 -> Citrate cycle (TCA cycle)
fucO, AMK57174.1, AMK57259.1, pflB, pflA, ackA, pta -> Pyruvate metabolism, and Organic radical-activating enzymes
AMK57048.1, gpmA, pgm, rpiA, prs, fbaA, pgi, pdxS, pdxT, gap, rbsK, pgk, tpiA, tal, tkt, rpe, zwf, AMK58554.1, pgl, gnd, AMK58242.1, prs-2, xfp, pyk, eno, AMK58389.1, rbsK-2 -> Pentose phosphate pathway, and Glycolysis / Gluconeogenesis
pgm, rpiA, fbaA, pgi, gap, pgk, tpiA, tal, tkt, rpe, zwf, AMK58554.1, pgl, gnd, xfp, pyk, eno, AMK58389.1 -> Pentose phosphate pathway, and Glycolysis / Gluconeogenesis
pgm, fbaA, pgi, gap, pgk, tpiA, tal, tkt, xfp, pyk, eno, AMK58389.1 -> Glycolysis / Gluconeogenesis, and Transketolase C-terminal/Pyruvate-ferredoxin oxidoreductase domain II
pgm, fbaA, pgi, tal, tkt, xfp, AMK58389.1 -> Pentose phosphate pathway
gap, pgk, tpiA, pyk, eno -> Glycolysis
rpiA, rpe, zwf, AMK58554.1, pgl, gnd -> Pentose-phosphate shunt
prs, pdxS, pdxT, rbsK, AMK58242.1, prs-2, rbsK-2 -> Aldehyde biosynthetic process, and Ribokinase
AMK57059.1, AMK57080.1, AMK57086.1, AMK57131.1, AMK57400.1, AMK57404.1, AMK57416.1, AMK58484.1, AMK57422.1, AMK57423.1, AMK57424.1, AMK57425.1, AMK57433.1, AMK57556.1, AMK57578.1, AMK57610.1, AMK57611.1, ptsP, AMK57660.1, AMK57747.1, AMK57774.1, kdgR -> LacI-type HTH domain, and Lactose permease-like
AMK57059.1, AMK57080.1, AMK57400.1, AMK57404.1, AMK57416.1, AMK57424.1, AMK57556.1, AMK57578.1, AMK57660.1, AMK57747.1, AMK57774.1, kdgR -> Helix_turn _helix lactose operon repressor
AMK57059.1, AMK57080.1, AMK57400.1, AMK57416.1, AMK57424.1 -> Transcriptional regulator LacI/GalR-like, sensor domain
AMK57086.1, AMK57131.1, AMK58484.1, AMK57610.1, AMK57611.1, ptsP -> Mixed, incl. Import into cell, and Lactose permease-like
rplQ, rpsK, rpsM, rpmJ, rplO, rpmD, rpsE, rplR, rplF, rpsH, rpsN, rplE, rplX, rplN, rpsQ, rpmC, rplP, rpsC, rplV, rpsS, rplB, rplW, rplD, rplC, rpsJ, rpsI, rplM, rpmH, rpsF, rpsR, rplI, rplU, rpmA, rplA, rpmB, rpsP, rplS, rplJ, rplL, rpmG, rpsO, rpmE, rpsL, rpsG, tuf, efp, rpmI, rplT, raiA, rplY, rpsT, frr, rpsB, rpsD, rsfS, AMK58290.1 -> Ribosome
AMK57132.1, AMK57178.1, AMK57388.1, xylA, xylB, AMK57667.1, AMK57876.1 -> ROK family, and D-xylose metabolic process
rpsK, rpsM, rpmD, rpsE, rplR, rplF, rpsH, rpsN, rplE, rpsQ, rpmC, rplP, rpsC, rplV, rpsS, rplB, rplW, rplD, rpsJ, rpsI, rpmH, rpsF, rpsR, rplI, rpmA, rplA, rpmB, rpsP, rplJ, rplL, rpmG, rpsO, rpmE, rpsL, rpsG, tuf, efp, rpmI, rplT, raiA, rplY, rpsT, rpsB, rpsD, AMK58290.1 -> Ribosome
AMK57103.1, dnaX, dnaB, AMK57328.1, AMK57364.1, AMK57365.1, gidB, AMK57370.1, dnaA, dnaN, recF, AMK57375.1, gyrB, gyrA, AMK57378.1, AMK57449.1, nucS, AMK57545.1, AMK57609.1, AMK57617.1, AMK57618.1, AMK58508.1, AMK57654.1, AMK57686.1, AMK57722.1, AMK57723.1, AMK58516.1, AMK57759.1, AMK57786.1, AMK57874.1, xerD, AMK57898.1, AMK57951.1, AMK57961.1, AMK57966.1, whiA, AMK58547.1, AMK58094.1, whiB, whiB-2, AMK58581.1, AMK58349.1, AMK58350.1, AMK58352.1, AMK58367.1, AMK58369.1, dnaG -> Mixed, incl. DNA replication, and Chromosome
AMK57103.1, dnaX, dnaB, AMK57328.1, dnaN, AMK57449.1, nucS, AMK57545.1, AMK57609.1, AMK57617.1, AMK57618.1, AMK58508.1, AMK57686.1, AMK57722.1, AMK57723.1, AMK58516.1, AMK57759.1, AMK57786.1, AMK57874.1, AMK57966.1, whiA, AMK58547.1, AMK58094.1, whiB, whiB-2, AMK58581.1, AMK58349.1, AMK58350.1, AMK58352.1, AMK58367.1, AMK58369.1, dnaG -> Mixed, incl. DNA replication, and Transcription factor WhiB
AMK57103.1, dnaX, dnaB, AMK57328.1, dnaN, AMK57449.1, nucS, AMK57545.1, AMK57609.1, AMK57686.1, AMK57722.1, AMK57723.1, AMK58516.1, AMK57759.1, AMK57786.1, AMK57874.1, AMK57966.1, whiA, AMK58547.1, AMK58094.1, whiB, whiB-2, AMK58367.1, AMK58369.1, dnaG -> Mixed, incl. DNA replication, and Transcription factor WhiB
rpsK, rpmD, rpsE, rplR, rplF, rpsN, rplE, rpsQ, rpmC, rplP, rpsC, rplV, rpsS, rplB, rplW, rplD, rpsJ, rpsI, rpmH, rpsF, rpsR, rplI, rpmA, rpmB, rpsP, rplJ, rplL, rpmG, rpsO, rpmE, rpsL, rpsG, tuf, rpmI, rplT, raiA, rplY, rpsT, rpsB -> Ribosome
AMK57328.1, AMK57449.1, nucS, AMK57545.1, AMK57759.1, AMK57966.1, whiA, whiB, whiB-2, AMK58367.1, AMK58369.1 -> Mixed, incl. Transcription factor WhiB, and Evasion of host immune response
AMK57449.1, nucS, AMK57545.1, whiA, whiB, whiB-2 -> Mixed, incl. Transcription factor WhiB, and tRNA endonuclease-like domain superfamily
rpsK, rpmD, rpsE, rplR, rpsN, rplE, rpsQ, rpmC, rplP, rpsC, rplV, rpsS, rplB, rplW, rplD, rpsJ, rpmH, rpsF, rpsR, rplI, rpmA, rpmB, rpsP, rplJ, rpmG, rpsO, rpmE, rpsL, rpsG, rplT, raiA, rplY, rpsT, rpsB -> Ribosome
AMK57328.1, AMK57759.1, AMK57966.1, AMK58367.1, AMK58369.1 -> Mixed, incl. Evasion of host immune response, and Cell cycle process
AMK57103.1, dnaX, dnaB, dnaN, AMK57609.1, AMK57686.1, AMK57786.1, AMK57874.1, AMK58094.1, dnaG -> DNA replication
rpsK, rpmD, rpsE, rplR, rpsN, rplE, rpsQ, rpmC, rplP, rpsC, rplV, rpsS, rplB, rplW, rpsJ, rpmH, rpsF, rplI, rpmA, rpsP, rpmG, rpsO, rpsL, rpsG, rplT, raiA, rplY, rpsB -> Ribosome
